Organism: Turicimonas muris YL45, genome GCF_016696765.1 (Betaproteobacteria); 6 of 9 orthologous groups of one pathway present.

- NadB, Aspartate oxidase (COG0029; EC 1.4.3.16): I5Q81_RS00095 (WP_066592147.1, 597 aa), I5Q81_RS03220 (WP_066593533.1, 507 aa), I5Q81_RS06350 (WP_066594624.1, 471 aa), I5Q81_RS06550 (WP_084081557.1, 508 aa), I5Q81_RS07840 (WP_066595107.1, 569 aa), I5Q81_RS12835 (WP_066592015.1, 467 aa)
- NadC, Nicotinate-nucleotide pyrophosphorylase (COG0157; EC 2.4.2.19): I5Q81_RS09030 (WP_066595490.1, 279 aa)
- PncB, Nicotinate phosphoribosyltransferase (COG1488; EC 6.3.4.21): I5Q81_RS12300 (WP_066591699.1, 398 aa)
- NadD, Nicotinate mononucleotide adenylyltransferase (COG1057; EC 2.7.7.18): I5Q81_RS03985 (WP_066593883.1, 216 aa)
- NadE, NAD+ synthase (COG0171; EC 6.3.1.5): I5Q81_RS10095 (WP_066590875.1, 538 aa)
- PncC, Nicotinamide mononucleotide deamidase (COG1546; EC 3.5.1.42): I5Q81_RS08205 (WP_066595233.1, 162 aa)
Not found in this genome: NadA (COG0379), NadR (COG1056), NadR3 (COG3172)

Pathway or system: NAD biosynthesis.
